Amino acid metabolism > degradation > arginine
Oryza sativa Kitaake, MapMan bin assignment (PLAZA 5.0)

Identifier: 4.2.1
Parent bin: Amino acid metabolism > degradation
Child terms with annotated genes: Amino acid metabolism > degradation > arginine > arginase (1); Amino acid metabolism > degradation > arginine > urease (1); Amino acid metabolism > degradation > arginine > urease accessory protein activities (3)

Amino acid metabolism > degradation > arginine > arginase (1):
- OsKitaake04g002900

Amino acid metabolism > degradation > arginine > urease (1):
OsKitaakeM036600

Amino acid metabolism > degradation > arginine > urease accessory protein activities (3):
- OsKitaake02g054000
- OsKitaake02g057300
- OsKitaake05g264600
